Iron-sulfur cluster biosynthesis in Actinobacillus indolicus

Class: Cofactor biosynthesis. Proteins placed by automatic annotation (unreviewed entries).

Member: cysteine desulfurase (EC 2.8.1.7). Genes: iscS (EXH44_01595, A0A4P7CGF3)
  (sulfur carrier)-H + L-cysteine = (sulfur carrier)-SH + L-alanine [RHEA:43892]
